Organism: Pedobacter roseus. Proteins placed by automatic annotation (unreviewed entries).

Member: 3-hydroxyacyl-CoA dehydrogenase (EC 1.1.1.35). Genes: H9L23_18855 (A0A7G9QCT3)
  a (3S)-3-hydroxyacyl-CoA + NAD(+) = a 3-oxoacyl-CoA + NADH + H(+) [RHEA:22432]

Pathway: fatty acid beta-oxidation (lipid metabolism) in Pedobacter roseus.
